EMBL GEMs Aquimarina spongiae DSM 22623: Nucleotide Salvage Pathway
Organism: Aquimarina spongiae DSM 22623
96 reactions and 48 genes.
The model file names no subsystems; reactions are grouped by the subsystem or pathway that their identifiers have in BiGG, VMH, KEGG or MetaCyc, so a group may be only a fragment of its pathway.

- AMP + ATP ⇌ 2 ADP in the cytosol. Adenylate kinase (EC 2.7.4.3), encoded by WP_073316770.1 or WP_073319981.1.
- AMP + GTP ⇌ ADP + GDP in the cytosol. Adentylate kinase (GTP) (EC 2.7.4.4), encoded by WP_073316770.1.
- 2 ATP + H+ → P1,P4-Bis(5'-adenosyl) tetraphosphate + Diphosphate in the cytosol. Ap4A synthetase (EC 2.7.7), encoded by WP_073318728.1.
- P1,P4-Bis(5'-adenosyl) tetraphosphate + H2O → 2 ADP + 2 H+ in the cytosol. Ap4A hydrolase (EC 3.6.1.41), no gene assigned.
- ATP + H+ + H2O → ITP + Ammonium in the cytosol. ATP amine hydrolysis (spontaneous) (EC 3.5.4.18), spontaneous (no gene).
- AMP + ITP ⇌ ADP + IDP in the cytosol. Adentylate kinase (ITP), encoded by WP_073316770.1.
- H2O + ITP → H+ + IDP + Phosphate in the cytosol. Nucleoside-triphosphatase (ITP) (EC 3.6.1.5), encoded by WP_073315481.1.
- H2O + ITP → H+ + IMP + Diphosphate in the cytosol. Nucleoside triphosphate pyrophosphorylase (itp) (EC 3.6.1.8), encoded by WP_073312404.1 or WP_073320358.1.
- H2O + IMP → Inosine + Phosphate in the cytosol. 5'-nucleotidase (IMP) (EC 3.1.3.5), encoded by WP_073315730.1 or WP_073320132.1.
- Inosine + Phosphate ⇌ Hypoxanthine + Alpha-D-Ribose 1-phosphate in the cytosol. Purine-nucleoside phosphorylase (Inosine) (EC 2.4.2.15), encoded by WP_073321306.1.
- H2O + Hypoxanthine + Nicotinamide adenine dinucleotide → H+ + Nicotinamide adenine dinucleotide - reduced + Xanthine in the cytosol. Hypoxanthine dehydrogenase (EC 1.17.1.4), encoded by WP_073312722.1 or WP_073312723.1 or WP_073316457.1.
- Phosphate + Xanthosine ⇌ Alpha-D-Ribose 1-phosphate + Xanthine in the cytosol. Purine-nucleoside phosphorylase (Xanthosine) (EC 2.4.2.1), encoded by WP_073321306.1.
- Adenosine + Phosphate ⇌ Adenine + Alpha-D-Ribose 1-phosphate in the cytosol. Purine-nucleoside phosphorylase (Adenosine) (EC 2.4.2.1), encoded by WP_073321306.1.
- Adenine + 5-Phospho-alpha-D-ribose 1-diphosphate → AMP + Diphosphate in the cytosol. Adenine phosphoribosyltransferase (EC 2.4.2.8), encoded by WP_073317646.1.
- Deoxyadenosine + Phosphate ⇌ 2-Deoxy-D-ribose 1-phosphate + Adenine in the cytosol. Purine-nucleoside phosphorylase (Deoxyadenosine) (EC 2.4.2.1), encoded by WP_073321306.1.
- Deoxyuridine + Phosphate ⇌ 2-Deoxy-D-ribose 1-phosphate + Uracil in the cytosol. Deoxyuridine phosphorylase (EC 2.4.2.4), encoded by WP_073321306.1.
- Deoxyguanosine + Phosphate ⇌ 2-Deoxy-D-ribose 1-phosphate + Guanine in the cytosol. Purine-nucleoside phosphorylase (Deoxyguanosine) (EC 2.4.2.4), encoded by WP_073321306.1.
- Deoxyinosine + Phosphate ⇌ 2-Deoxy-D-ribose 1-phosphate + Hypoxanthine in the cytosol. Purine-nucleoside phosphorylase (Deoxyinosine) (EC 2.4.2.4), encoded by WP_073321306.1.
- Guanine + H+ + H2O → Ammonium + Xanthine in the cytosol. Guanine deaminase (EC 3.5.4.3), encoded by WP_073320468.1.
- H2O + Nicotinamide adenine dinucleotide + Xanthine → H+ + Nicotinamide adenine dinucleotide - reduced + Urate in the cytosol. Xanthine dehydrogenase (EC 1.17.1.4), encoded by WP_073312722.1 or WP_073312723.1 or WP_073316457.1.
- 5-Phospho-alpha-D-ribose 1-diphosphate + Xanthine → Diphosphate + Xanthosine 5'-phosphate in the cytosol. Xanthine phosphoribosyltransferase (EC 2.4.2.8), no gene assigned.
- H2O + Xanthosine 5'-phosphate → Phosphate + Xanthosine in the cytosol. 5'-nucleotidase (XMP) (EC 3.1.3.5), encoded by WP_073315730.1 or WP_073320132.1 or WP_073320135.1.
- Guanine + 5-Phospho-alpha-D-ribose 1-diphosphate → GMP + Diphosphate in the cytosol. Guanine phosphoribosyltransferase (EC 2.4.2.8), encoded by WP_073317646.1.
- ATP + GMP ⇌ ADP + GDP in the cytosol. Guanylate kinase (GMP:ATP) (EC 2.7.4.8), encoded by WP_073315878.1.
- GMP + H2O → Guanosine + Phosphate in the cytosol. 5'-nucleotidase (GMP) (EC 3.1.3.5), encoded by WP_073315730.1 or WP_073320132.1 or WP_073320135.1.
- Guanosine + Phosphate ⇌ Guanine + Alpha-D-Ribose 1-phosphate in the cytosol. Purine-nucleoside phosphorylase (Guanosine) (EC 2.4.2.15), encoded by WP_073321306.1.
- Phosphate + Uridine ⇌ Alpha-D-Ribose 1-phosphate + Uracil in the cytosol. Pyrimidine-nucleoside phosphorylase (uracil) (EC 2.4.2.3), encoded by WP_073312819.1.
- 5,6-dihydrouracil + Nicotinamide adenine dinucleotide ⇌ H+ + Nicotinamide adenine dinucleotide - reduced + Uracil in the cytosol. Dihydrouracil dehydrogenase (NAD) (EC 1.3.1.1), no gene assigned.
- 5-Phospho-alpha-D-ribose 1-diphosphate + Uracil → Diphosphate + UMP in the cytosol. Uracil phosphoribosyltransferase (EC 2.4.2.9), encoded by WP_073313253.1 or WP_073315143.1 or WP_073318394.1.
- H2O + UMP → Phosphate + Uridine in the cytosol. 5'-nucleotidase (UMP) (EC 3.1.3.5), encoded by WP_073315730.1 or WP_073316814.1 or WP_073320132.1 or WP_073320135.1.
- ATP + Uridine → ADP + H+ + UMP in the cytosol. Uridine kinase  ATPUridine (EC 2.7.1.48), encoded by WP_073315054.1.
- ATP + UMP ⇌ ADP + UDP in the cytosol. UMP kinase (EC 2.7.4.4), encoded by WP_073312934.1 or WP_073315671.1.
- GTP + Uridine → GDP + H+ + UMP in the cytosol. Uridine kinase (GTP:Uridine) (EC 2.7.1.48), encoded by WP_073315054.1.
- Cytosine + H+ + H2O → Ammonium + Uracil in the cytosol. Cytosine deaminase (EC 3.5.4.1), encoded by WP_073315764.1.
- ATP + CMP ⇌ ADP + CDP in the cytosol. Cytidylate kinase (CMP) (EC 2.7.4.25), encoded by WP_073312934.1.
- ATP + CDP ⇌ ADP + CTP in the cytosol. Nucleoside-diphosphate kinase (ATP:CDP) (EC 2.7.4.6), encoded by WP_073315106.1.
- CTP + H2O → CDP + H+ + Phosphate in the cytosol. Nucleoside-triphosphatase (CTP) (EC 3.6.1.5), encoded by WP_073315481.1.
- CDP + H+ + Phosphoenolpyruvate → CTP + Pyruvate in the cytosol. Pyruvate kinase(4) (EC 2.7.1.40), encoded by WP_073316102.1.
- CTP + H2O → CMP + H+ + Diphosphate in the cytosol. Nucleoside triphosphate pyrophosphorylase (ctp) (EC 3.6.1.8), encoded by WP_073320358.1.
- CTP + Reduced thioredoxin → DCTP + H2O + Oxidized thioredoxin in the cytosol. Ribonucleoside triphosphate reductase  CTP (EC 1.17.4.2), encoded by WP_073314357.1.
- ATP + DCDP ⇌ ADP + DCTP in the cytosol. Nucleoside-diphosphate kinase (ATP:dCDP) (EC 2.7.4.6), encoded by WP_073315106.1.
- DCTP + H2O → DCMP + H+ + Diphosphate in the cytosol. Nucleoside triphosphate pyrophosphorylase (dctp) (EC 3.6.1.65), encoded by WP_073320358.1.
- ATP + DCMP ⇌ ADP + DCDP in the cytosol. Cytidylate kinase (dCMP) (EC 2.7.4.25), encoded by WP_073312934.1.
- DCMP + H2O → Deoxycytidine + Phosphate in the cytosol. 5'-nucleotidase (dCMP) (EC 3.1.3.89), encoded by WP_073315730.1 or WP_073320135.1.
- Deoxycytidine + H+ + H2O → Deoxyuridine + Ammonium in the cytosol. Deoxycytidine deaminase (EC 3.5.4.5), encoded by WP_073316708.1.
- ATP + Deoxyuridine → ADP + DUMP + H+ in the cytosol. Deoxyuridine kinase (ATP:Deoxyuridine) (EC 2.7.1.21), encoded by WP_073316135.1.
- DUMP + H2O → Deoxyuridine + Phosphate in the cytosol. 5'-nucleotidase (dUMP) (EC 3.1.3.89), encoded by WP_073315730.1 or WP_073316814.1 or WP_073320135.1.
- DUMP + 5,10-Methylenetetrahydrofolate → 7,8-Dihydrofolate + DTMP in the cytosol. Thymidylate synthase (EC 2.1.1.45), encoded by WP_073315549.1 or WP_073321300.1.
- ATP + DTMP ⇌ ADP + DTDP in the cytosol. DTMP kinase (EC 2.7.4.9), no gene assigned.
- ATP + DTDP ⇌ ADP + DTTP in the cytosol. Nucleoside-diphosphate kinase (ATP:dTDP) (EC 2.7.4.6), encoded by WP_073315106.1.
- DTTP + H2O → DTMP + H+ + Diphosphate in the cytosol. Nucleoside triphosphate pyrophosphorylase (dttp) (EC 3.6.1.19), encoded by WP_073320358.1.
- DTMP + H2O → Phosphate + Thymidine in the cytosol. 5'-nucleotidase (dTMP) (EC 3.1.3.89), encoded by WP_073315730.1 or WP_073316814.1 or WP_073320135.1.
- ATP + Thymidine → ADP + DTMP + H+ in the cytosol. Thymidine kinase (ATP:thymidine) (EC 2.7.1.21), encoded by WP_073316135.1.
- ATP + DUMP ⇌ ADP + DUDP in the cytosol. Uridylate kinase (dUMP) (EC 2.7.4.9), encoded by WP_073312934.1.
- ATP + DUDP ⇌ ADP + DUTP in the cytosol. Nucleoside-diphosphate kinase (ATP:dUDP) (EC 2.7.4.6), encoded by WP_073315106.1.
- DUTP + H2O → DUMP + H+ + Diphosphate in the cytosol. DUTP diphosphatase (EC 3.6.1.23), encoded by WP_073315961.1.
- CDP + Reduced thioredoxin → DCDP + H2O + Oxidized thioredoxin in the cytosol. Ribonucleoside-diphosphate reductase (CDP) (EC 1.17.4.1), encoded by WP_073321186.1 or (WP_073315769.1 and WP_073315770.1) or (WP_073314357.1 and WP_073315769.1 and WP_073315770.1) or (WP_073315153.1 and WP_073315769.1 and WP_073315770.1).
- 2 GTP → 2 Diphosphate + Cyclic diguanosine monophosphate in the cytosol. Diguanylate cyclase, encoded by WP_073316372.1 or WP_073317391.1 or WP_073318293.1 or WP_073320690.1 or WP_073321789.1.
- GTP + H+ + H2O → Ammonium + XTP in the cytosol. GTP amine hydrolysis (spontaneous), spontaneous (no gene).
- H2O + XTP → H+ + Diphosphate + Xanthosine 5'-phosphate in the cytosol. Nucleoside triphosphate pyrophosphorylase (xtp) (EC 3.6.1.66), encoded by WP_073312404.1.
- H2O + 5-Phosphoguanylyl(3->5)guanosine → 2 GMP + H+ in the cytosol. Linear diguanylate phosphodiesterase, no gene assigned.
- ATP + GDP ⇌ ADP + GTP in the cytosol. Nucleoside-diphosphate kinase (ATP:GDP) (EC 2.7.4.6), encoded by WP_073315106.1.
- ATP + UDP ⇌ ADP + UTP in the cytosol. Nucleoside-diphosphate kinase (ATP:UDP) (EC 2.7.4.6), encoded by WP_073315106.1.
- H2O + UTP → H+ + Diphosphate + UMP in the cytosol. Nucleoside triphosphate pyrophosphorylase (utp) (EC 3.6.1.8), encoded by WP_073320358.1.
- Reduced thioredoxin + UTP → DUTP + H2O + Oxidized thioredoxin in the cytosol. Ribonucleoside triphosphate reductase  UTP (EC 1.17.4.2), encoded by WP_073314357.1.
- ATP + H+ + Nicotinate D-ribonucleotide ⇌ Deamino-NAD+ + Diphosphate in the cytosol. Nicotinate-nucleotide adenylyltransferase (EC 2.7.7.18), encoded by WP_073315879.1.
- CMP + H2O → Cytidine + Phosphate in the cytosol. 5'-nucleotidase (CMP) (EC 3.1.3.91), encoded by WP_073315730.1 or WP_073320132.1 or WP_073320135.1.
- Cytidine + H+ + H2O → Ammonium + Uridine in the cytosol. Cytidine deaminase (EC 3.5.4.5), encoded by WP_073316708.1.
- ATP + Cytidine → ADP + CMP + H+ in the cytosol. ATP:cytidine 5'-phosphotransferase (EC 2.7.1.48), encoded by WP_073315054.1.
- Cytidine + GTP → CMP + GDP + H+ in the cytosol. Cytidine kinase (GTP) (EC 2.7.1.48), encoded by WP_073315054.1.
- AMP + H2O → Adenosine + Phosphate in the cytosol. 5'-nucleotidase (AMP) (EC 3.1.3.5), encoded by WP_073315730.1 or WP_073320132.1 or WP_073320135.1.
- Adenosine + H+ + H2O → Inosine + Ammonium in the cytosol. Adenosine deaminase (EC 3.5.4.4), encoded by WP_073320433.1.
- Adenosine + ATP → ADP + AMP + H+ in the cytosol. Adenosine kinase (EC 2.7.1.74), encoded by WP_073315527.1 or WP_073316110.1 or WP_073316770.1.
- GTP + H2O → GDP + H+ + Phosphate in the cytosol. Nucleoside-triphosphatase (GTP) (EC 3.6.5.6), encoded by WP_073315481.1.
- GTP + H2O → GMP + H+ + Diphosphate in the cytosol. Nucleoside triphosphate pyrophosphorylase (gtp) (EC 3.6.1.8), encoded by WP_073320358.1.
- ATP + H2O → AMP + H+ + Diphosphate in the cytosol. Nucleoside triphosphate pyrophosphorylase (atp) (EC 3.6.1.8), encoded by WP_073320358.1.
- H+ + Phosphoenolpyruvate + UDP → Pyruvate + UTP in the cytosol. Pyruvate kinase(2) (EC 2.7.1.40), encoded by WP_073316102.1.
- GDP + H+ + Phosphoenolpyruvate → GTP + Pyruvate in the cytosol. Pyruvate kinase(3) (EC 2.7.1.40), encoded by WP_073316102.1.
- ADP + Reduced thioredoxin → DADP + H2O + Oxidized thioredoxin in the cytosol. Ribonucleoside-diphosphate reductase (ADP) (EC 1.17.4.1), encoded by WP_073321186.1 or (WP_073315769.1 and WP_073315770.1) or (WP_073314357.1 and WP_073315769.1 and WP_073315770.1) or (WP_073315153.1 and WP_073315769.1 and WP_073315770.1).
- ATP + DAMP ⇌ ADP + DADP in the cytosol. Deoxyadenylate kinase (EC 2.7.4.3), encoded by WP_073316770.1 or WP_073320406.1.
- ATP + DADP ⇌ ADP + DATP in the cytosol. Nucleoside-diphosphate kinase (ATP:dADP) (EC 2.7.4.6), encoded by WP_073315106.1.
- DATP + H+ + H2O → DITP + Ammonium in the cytosol. DATP amine hydrolysis (spontaneous), spontaneous (no gene).
- DITP + H2O → DIMP + H+ + Diphosphate in the cytosol. Nucleoside triphosphate pyrophosphorylase (ditp) (EC 3.6.1.66), encoded by WP_073312404.1 or WP_073320358.1.
- DIMP + H2O → Deoxyinosine + Phosphate in the cytosol. 5'-nucleotidase (dIMP), no gene assigned.
- DATP + H2O → DAMP + H+ + Diphosphate in the cytosol. Nucleoside triphosphate pyrophosphorylase (datp) (EC 3.6.1.19), encoded by WP_073320358.1.
- DAMP + H2O → Deoxyadenosine + Phosphate in the cytosol. 5'-nucleotidase (dAMP) (EC 3.1.3.89), encoded by WP_073315730.1 or WP_073320135.1.
- Deoxyadenosine + H+ + H2O → Deoxyinosine + Ammonium in the cytosol. Deoxyadenosine deaminase (EC 3.5.4.4), encoded by WP_073320433.1.
- GDP + Reduced thioredoxin → DGDP + H2O + Oxidized thioredoxin in the cytosol. Ribonucleoside-diphosphate reductase (GDP) (EC 1.17.4.1), encoded by WP_073321186.1 or (WP_073315769.1 and WP_073315770.1) or (WP_073314357.1 and WP_073315769.1 and WP_073315770.1) or (WP_073315153.1 and WP_073315769.1 and WP_073315770.1).
- ATP + DGMP ⇌ ADP + DGDP in the cytosol. Deoxyguanylate kinase (dGMP:ATP) (EC 2.7.4.8), encoded by WP_073315878.1.
- ATP + DGDP ⇌ ADP + DGTP in the cytosol. Nucleoside-diphosphate kinase (ATP:dGDP) (EC 2.7.4.6), encoded by WP_073315106.1.
- DGTP + H2O → DGMP + H+ + Diphosphate in the cytosol. Nucleoside triphosphate pyrophosphorylase (dgtp) (EC 3.6.1.19), encoded by WP_073320358.1.
- DGMP + H2O → Deoxyguanosine + Phosphate in the cytosol. 5'-nucleotidase (dGMP) (EC 3.1.3.89), encoded by WP_073315730.1 or WP_073320135.1.
- DGTP + H2O → Deoxyguanosine + Inorganic triphosphate in the cytosol. Nucleoside triphosphate tripolyhydrolase (EC 3.1.5.1), encoded by WP_073315834.1.
- Reduced thioredoxin + UDP → DUDP + H2O + Oxidized thioredoxin in the cytosol. Ribonucleoside-diphosphate reductase (UDP) (EC 1.17.4.1), encoded by WP_073321186.1 or (WP_073315769.1 and WP_073315770.1) or (WP_073314357.1 and WP_073315769.1 and WP_073315770.1) or (WP_073315153.1 and WP_073315769.1 and WP_073315770.1).
- ATP + Reduced thioredoxin → DATP + H2O + Oxidized thioredoxin in the cytosol. Ribonucleoside triphosphate reductase  ATP (EC 1.17.4.2), encoded by WP_073314357.1.
- GTP + Reduced thioredoxin → DGTP + H2O + Oxidized thioredoxin in the cytosol. Ribonucleoside triphosphate reductase  GTP (EC 1.17.4.2), encoded by WP_073314357.1.